2697499.4 (emmamglass/ProbioticsAndWomensHealth), a genome-scale metabolic model of Dietzia massiliensis: subsystems with one or two reactions
The model file names no subsystems; reactions are grouped by the subsystem or pathway that their identifiers have in BiGG, VMH, KEGG or MetaCyc, so a group may be only a fragment of its pathway.
Gene identifiers with a prefix, such as dlu:A6035_11510, appear to be sequence matches in KEGG and can belong to other species.

unsaturated, even numbered fatty acid beta-oxidation
1. Atech2, EC 4.2.1.119, 4.2.1.17, 4.2.1.55
   3-Hydroxybutanoyl-CoA ⇌ H2O + Crotonyl-CoA  (cytosol)
   Genes: dlu:A6035_11510 or dlu:A6035_03640 or dit:C3V38_09310 or dit:C3V38_00930 or dex:HWD60_13890 or dlu:A6035_04015 or dlu:A6035_04310 or sdx:C4B68_38775 or dit:C3V38_08855 or dit:C3V38_09375 or dit:C3V38_05975

lactose degradation II
1. 3-Ketolactose Hydrolase, EC 3.2.1.23
   3-Ketolactose + H2O ⇌ beta-D-Glucose + 3-Keto-beta-D-galactose  (cytosol)
   Genes: alus:STSP2_02529

acetyl-CoA fermentation to butanoate II
1. (S)-3-Hydroxybutanoyl-CoA:NADP+ oxidoreductase, EC 1.1.1.157, 1.1.1.36
   3-Hydroxybutanoyl-CoA + NADP ⇌ NADPH + H+ + Acetoacetyl-CoA  (cytosol)
   Genes: dit:C3V38_03295

molybdenum cofactor biosynthesis
1. ATP:molybdopterin adenylyltransferase, EC 2.7.7.75
   Molybdopterin + ATP ⇌ 5'-O-{[({[(5aR,8R,9aR)-2-amino-4-oxo-6-sulfanyl-7-sulfido-3,5,5a,8,9a,10-hexahydro-4H-pyrano[3,2-g]pteridin-8-yl]methoxy}phosphinato)oxy]phosphinato}adenosine + PPi  (cytosol)
   Genes: sat:SYN_02931 or rpne:NCTC8284_03738
2. Adenylyl-Molybdopterin:Molybdate Molybdate Transferase (Amp-Forming), EC 2.10.1.1
   Molybdate + 5'-O-{[({[(5aR,8R,9aR)-2-amino-4-oxo-6-sulfanyl-7-sulfido-3,5,5a,8,9a,10-hexahydro-4H-pyrano[3,2-g]pteridin-8-yl]methoxy}phosphinato)oxy]phosphinato}adenosine + H+ ⇌ Mo-molybdopterin + H2O + AMP  (cytosol)
   Genes: diz:CT688_01050 or dit:C3V38_01055 or lxl:KDY119_02433 or dlu:A6035_01355 or aai:AARI_04680 or iva:Isova_2221

pyruvate fermentation to acetate and lactate I
1. Pyruvate Dehydrogenase, EC 1.2.1.-, 1.2.1.M10, 1.2.4.1
   NAD + CoA + Pyruvate ⇌ NADH + CO2 + Acetyl-CoA  (cytosol)
   Genes: dit:C3V38_03330 or opr:Ocepr_1753 or cthm:CFE_2278 or lic:LIC_11803 or dlu:A6035_06045 or chrs:EAG08_01925 or niy:FQ775_17840

superpathway of cytosolic glycolysis (plants), pyruvate dehydrogenase and TCA cycle
1. 2-Oxoglutarate dehydrogenase complex, EC 1.2.1.M9, 1.2.4.2, 1.8.1.4
   NAD + CoA + 2-Oxoglutarate ⇌ Succinyl-CoA + NADH + CO2  (cytosol)
   Genes: dit:C3V38_03330 or opr:Ocepr_1753 or dlu:A6035_06195 or cthm:CFE_2278 or lic:LIC_11803 or dit:C3V38_11915 or cdi:DIP1002 or chrs:EAG08_01925

D-Arginine and D-ornithine metabolism
1. D-Threo-2,4-Diaminopentanoate:Nadp+ Oxidoreductase(Deaminating), EC 1.4.1.12
   2,4-Diaminopentanoate + H2O + NADP ⇌ 2-Amino-4-oxopentanoate + NADPH + NH3 + H+  (cytosol)
   Genes: mdu:MDUV_00200 or dit:C3V38_04140 or sbh:SBI_01547
2. D-threo-2,4-diaminopentanoate:NAD+ oxidoreductase (deaminating), EC 1.4.1.12
   H2O + NAD + 2,4-Diaminopentanoate ⇌ NADH + NH3 + H+ + 2-Amino-4-oxopentanoate  (cytosol)
   Genes: mdu:MDUV_00200 or dit:C3V38_04140 or sbh:SBI_01547

Aminoacyl-tRNA biosynthesis
1. Glu-Trna(Gln):L-Glutamine Amido-Ligase(Adp-Forming), EC 6.3.5.7
   Glu-tRNA(Gln) + H2O + ATP + L-Glutamine ⇌ Gln-tRNA(Gln) + ADP + Phosphate + L-Glutamate + H+  (cytosol)
   Genes: dlu:A6035_09225 or dlu:A6035_09240 or dlu:A6035_09245 or dlu:A6035_03245
2. Asp-tRNA(Asn):L-glutamine amido-ligase (ADP-forming), EC 6.3.5.6
   Asn-tRNA(Asn) + ADP + Phosphate + L-Glutamate + 2 H+ ⇌ Asp-tRNA(Asn) + H2O + ATP + L-Glutamine  (cytosol)
   Genes: dlu:A6035_09225 or dlu:A6035_09240 or dlu:A6035_09245 or dlu:A6035_03245

superpathway of seleno-compound metabolism
1. O3-Acetyl-L-serine acetate-lyase (adding hydrogen sulfide), EC 2.5.1.47
   O-Acetyl-L-serine + Selenide ⇌ Selenocysteine + Acetate  (cytosol)
   Genes: nfa:PNF1_240 or dit:C3V38_07320

dTDP-3-acetamido-alpha-D-fucose biosynthesis
1. acetyl-CoA:dTDP-3-amino-3,6-dideoxy-alpha-D-galactopyranose 3-N-acetyltransferase, EC 2.3.1.197
   dTDP-3-amino-3,6-dideoxy-alpha-D-galactopyranose + Acetyl-CoA → dTDP-3-N-acetyl-alpha-D-fucosamine + CoA + H+  (cytosol)
   Genes: ag:AAS55721

N-Glycan biosynthesis
1. Dolichyl-phosphate beta-glucosyltransferase, EC 2.4.1.117
   UDP-glucose + H+ + Dolichyl phosphate ⇌ Dolichyl beta-D-glucosyl phosphate + UDP  (cytosol)
   Genes: tcu:Tcur_3994
2. GDPmannose:dolichyl-phosphate O-beta-D-mannosyltransferase, EC 2.4.1.83
   GDP-mannose + H+ + Dolichyl phosphate ⇌ Dolichyl phosphate D-mannose + GDP  (cytosol)
   Genes: moc:BB934_25425 or nlc:EBAPG3_001295 or dlu:A6035_07655 or mba:Mbar_A1132

Phenylpropanoid biosynthesis
1. S-Adenosyl-L-Methionine:Caffeoyl-Coa 3-O-Methyltransferase, EC 2.1.1.104
   5-Hydroxyferuloyl-CoA + S-Adenosyl-L-methionine ⇌ Sinapoyl-CoA + S-Adenosyl-homocysteine + H+  (cytosol)
   Genes: salo:EF888_06155
2. Beta-D-Glucosyl-2-Coumarinate Glucohydrolase, EC 3.2.1.21
   beta-D-Glucosyl-2-coumarinate + H2O ⇌ 2-Coumarinate + beta-D-Glucose  (cytosol)
   Genes: psei:GCE65_08370 or lxy:O159_27230 or cbe:Cbei_3868 or mfol:DXT68_14260

Puromycin biosynthesis
1. rxn03942, EC 2.3.-.-
   N6,N6,O-Trimethylpuromycin-5'-phosphate + Acetyl-CoA → N-Acetyl-N6,N6,O-tridemethylpuromycin-5'-phosphate + CoA + H+  (cytosol)
   Genes: ag:AAA64928

Naphthalene degradation
1. Alcohol:Nad+ Oxidoreductase, EC 1.1.1.1
   (2-Naphthyl)methanol + NAD ⇌ 2-Naphthaldehyde + NADH + H+  (cytosol)
   Genes: mthn:4412656_03991 or bxe:Bxe_B2518 or sfc:Spiaf_2451 or msal:DSM43276_04508 or msm:MSMEG_6616 or rav:AAT18_15885 or esi:Exig_1536 or ncl:C5F47_08205 or bpe:BP0777 or rpb:RPB_1148 or toy:FO059_07865 or mtua:CSH63_14830
2. 1-Hydroxymethylnaphthalene:Nad+ Oxidoreductase, EC 1.1.1.1
   1-Naphthalenemethanol + NAD ⇌ 1-Naphthaldehyde + NADH + H+  (cytosol)
   Genes: mthn:4412656_03991 or bxe:Bxe_B2518 or sfc:Spiaf_2451 or msal:DSM43276_04508 or msm:MSMEG_6616 or rav:AAT18_15885 or esi:Exig_1536 or ncl:C5F47_08205 or bpe:BP0777 or rpb:RPB_1148 or toy:FO059_07865 or mtua:CSH63_14830

Retinol metabolism
1. Retinol Dehydrogenase, EC 1.1.1.1, 1.1.1.105
   Retinol + NAD ⇌ Retinal + NADH + H+  (cytosol)
   Genes: mthn:4412656_03991 or bxe:Bxe_B2518 or msal:DSM43276_04508 or msm:MSMEG_6616 or rav:AAT18_15885 or esi:Exig_1536 or ncl:C5F47_08205 or bpe:BP0777 or rpb:RPB_1148 or toy:FO059_07865 or mtua:CSH63_14830

glycerol degradation V
1. Phosphoenolpyruvate:glycerone phosphotransferase, EC 2.7.1.121
   Glycerone + Phosphoenolpyruvate → Glycerone-phosphate + Pyruvate  (cytosol)
   Genes: cstr:CBE89_06235 or cbv:U729_2236

nylon-6 oligomer degradation
1. N-(6-Aminohexanoyl)-6-aminohexanoate amidohydrolase, EC 3.5.1.46
   N-(6-Aminohexanoyl)-6-aminohexanoate + H2O ⇌ 2 Epsilcapramine  (cytosol)
   Genes: ag:BAA05087

base-degraded thiamine salvage
1. 4-amino-5-aminomethyl-2-methylpyrimidine aminohydrolase, EC 3.5.99.2
   NH3 + Toxopyrimidine → (4-amino-2-methylpyrimidin-5-yl)methanaminium + H2O + H+  (cytosol)
   Genes: dit:C3V38_07205 or smar:SM39_2621

Penicillin and cephalosporin biosynthesis
1. Penicillin amidohydrolase, EC 3.5.1.11
   Penam + H2O ⇌ 6-Aminopenicillanate + Carboxylic acid  (cytosol)
   Genes: psuu:Psuf_084930
2. rxn03544, EC 1.14.11.26
   DAOC + O2 + 2-Oxoglutarate → Deacetylcephalosporin C + CO2 + Succinate  (cytosol)
   Genes: sct:SCAT_5681

Synthesis and degradation of ketone bodies
1. Succinyl-Coa:Acetoacetate Coa-Transferase, EC 2.8.3.5
   Acetoacetate + Succinyl-CoA ⇌ Succinate + Acetoacetyl-CoA  (cytosol)
   Genes: dit:C3V38_01150 or dit:C3V38_11365 or dlu:A6035_05620 or dit:C3V38_01155

Novobiocin biosynthesis
1. rxn04588, EC 2.1.3.12
   Carbamoylphosphate + Descarbamoylnovobiocin ⇌ Novobiocin + Phosphate  (cytosol)
   Genes: ag:AAF67507

beta-alanine biosynthesis II
1. Propionate--Coa Ligase, EC 6.2.1.1, 6.2.1.17
   Propionate + ATP + CoA → PPi + AMP + H+ + Propionyl-CoA  (cytosol)
   Genes: dlu:A6035_04300 or dlu:A6035_13175 or dlu:A6035_11650 or dlu:A6035_02720 or dlu:A6035_03790

Biosynthesis of vancomycin group antibiotics
1. rxn04480
   Pyridoxamine phosphate + dTDP 1-ester with (6R)-5,6-dihydro-4-hydroxy-6-methyl-5-oxo-2H-pyran ⇌ Pyridoxal phosphate + dTDP-3-amino-2,3,6-trideoxy-D-threo-hexopyranos-4-ulose  (cytosol)
   Genes: srn:A4G23_02284

Polyketide sugar unit biosynthesis
1. Dtdp-3-Amino-3,4,6-Trideoxy-D-Glucose:2-Oxoglutarate Aminotransferase, EC 2.6.1.-
   dTDP-3-oxo-4,6-dideoxy-D-glucose + L-Glutamate ⇌ dTDP-3-amino-3,4,6-trideoxy-D-glucose + 2-Oxoglutarate  (cytosol)
   Genes: srn:A4G23_02284

Glycosphingolipid biosynthesis - ganglio series
1. N-Acetyl-D-galactosaminyl-(N-acetylneuraminyl)-D-galactosyl-D- glucosylceramide N-acetylhexosaminohydrolase, EC 3.2.1.52
   GM2 + H2O ⇌ N-Acetyl-beta-D-galactosamine + GM3  (cytosol)
   Genes: smar:SM39_4819

Carbon fixation in photosynthetic organisms
1. Transketolase, Putative, EC 2.2.1.1
   D-fructose-6-phosphate + Glyceraldehyde3-phosphate ⇌ D-Xylulose5-phosphate + D-Erythrose4-phosphate  (cytosol)
   Genes: dlu:A6035_08075
2. Sedoheptulose 1,7-Bisphosphate D-Glyceraldehyde-3-Phosphate-Lyase, EC 4.1.2.-, 4.1.2.13
   D-Erythrose4-phosphate + Glycerone-phosphate ⇌ Sedoheptulose 1,7-bisphosphate  (cytosol)
   Genes: dit:C3V38_03695

methanol oxidation to carbon dioxide
1. S-(Hydroxymethyl)Mycothiol:Nad+ Oxidoreductase, EC 1.1.1.306
   (1S,2R,3R,4S,5S,6R)-2,3,4,5,6-pentahydroxycyclohexyl 2-{[N-acetyl-S-(hydroxymethyl)-L-cysteinyl]amino}-2-deoxy-alpha-D-glucopyranoside + NAD ⇌ S-Formylmycothiol + NADH + H+  (cytosol)
   Genes: dlu:A6035_06915 or bfa:Bfae_21860

enterobacterial common antigen biosynthesis
1. Udp-N-Acetyl-D-Glucosamine:Undecaprenyl-Phosphate N-Acetyl-D-Glucosamine Phosphotransferase, EC 2.7.8.33
   UDP-N-acetylglucosamine + Undecaprenylphosphate ⇌ Undecaprenyl diphospho N-acetyl-glucosamine + UMP  (cytosol)
   Genes: dlu:A6035_09405

Lipoic acid metabolism
1. octanoyl-[acp]:protein N6-octanoyltransferase, EC 2.3.1.181
   Apoprotein + Octanoyl-ACP ⇌ Protein N6-(octanoyl)lysine + H+ + ACP  (cytosol)
   Genes: dlu:A6035_06190

cyanate degradation
1. Carbonic acid hydro-lyase, EC 4.2.1.1
   H+ + H2CO3 ⇌ H2O + CO2  (cytosol)
   Genes: mrm:A7982_13556 or dit:C3V38_09005 or dlu:A6035_05680 or dit:C3V38_05555

sulfide oxidation III (persulfide dioxygenase)
1. S-sulfanylglutathione:oxygen oxidoreductase, EC 1.13.11.18
   S-Sulfanylglutathione + H2O + O2 → GSH + H+ + Sulfite  (cytosol)
   Genes: hyn:F9K07_05350

Biosynthesis of type II polyketide products
1. rxn04527
   (S)-DNPA + 2 H+ ⇌ 5-Deoxodihydrokalafungin  (cytosol)
   Genes: sdv:BN159_2506

Biosynthesis of type II polyketide backbone
1. R09259
   3,5,7,9,11,13,15-Heptaoxo-hexadecanoyl-[acp] ⇌ 7,9,12-Octaketide intermediate 1  (cytosol)
   Genes: sco:SCO1272

Bisphenol degradation
1. 4-Hydroxyacetophenone Monooxygenase, EC 1.14.13.84
   4'-Hydroxyacetophenone + NADPH + O2 → 4-Hydroxyphenylacetate + H2O + NADP  (cytosol)
   Genes: rhod:AOT96_09385

citrate lyase activation
1. Atp:3'-Dephospho-Coa 5-Triphosphoribosyltransferase, EC 2.4.2.52, 2.7.8.25
   ATP + Dephospho-CoA ⇌ 2'-(5''-triphosphoribosyl)-3'-dephospho-CoA + Adenine  (cytosol)
   Genes: auh:AWM75_07060

Clavulanic acid biosynthesis
1. clavulanate:NADP+ oxidoreductase
   Clavulanate-9-aldehyde + NADPH + H+ ⇌ Clavulanate + NADP  (cytosol)
   Genes: sclf:BB341_07840

bile acid 7alpha-dehydroxylation
1. 7alpha,12alpha-dihydroxy-3-oxochol-4-enoate hydro-lyase, EC 4.2.1.106
   7alpha,12alpha-Dihydroxy-3-oxochol-4-enoate → 12alpha-Hydroxy-3-oxochola-4,6-dienoate + H2O  (cytosol)
   Genes: ag:AAC45413

Ethylbenzene degradation
1. R05506, EC 2.3.1.-, 2.3.1.16
   Benzoyl acetyl-CoA + CoA ⇌ Benzoyl-CoA + Acetyl-CoA  (cytosol)
   Genes: dit:C3V38_00365

gallate degradation II
1. Gallate:oxygen 3,4-oxidoreductase (decyclizing), EC 1.13.11.3
   Gallate + O2 → 2-Pyrone-4,6-dicarboxylate + H2O + H+  (cytosol)
   Genes: rag:B739_1836

Ether lipid metabolism
1. R07385, EC 3.1.4.4
   Plasmenylethanolamine + H2O ⇌ 2-Acyl-1-(1-alkenyl)-sn-glycero-3-phosphate + H+ + Aminoethanol  (cytosol)
   Genes: eba:ebA6946

Butirosin and neomycin biosynthesis
1. FMN reductase, EC 1.5.1.-, 1.5.1.29, 1.5.1.38
   NADPH + FMN + H+ ⇌ NADP + FMNH2  (cytosol)
   Genes: dit:C3V38_00450

nitrate reduction I (denitrification)
1. Trans-Rxn0-239.Cp
   Nitrite [extracellular] + Nitrate [extracellular] ⇌ Nitrite [cytosol] + Nitrate [cytosol]

L-lysine biosynthesis I
1. Dihydrodipicolinic Acid Synthase, EC 4.2.1.52
   Pyruvate + L-Aspartate4-semialdehyde → 2 H2O + H+ + Dihydrodipicolinate  (cytosol)

L-proline biosynthesis II (from arginine)
1. L-Citrulline N5-carbamoyldihydrolase, EC 3.5.1.20
   H2O + 2 H+ + Citrulline ⇌ CO2 + NH3 + Ornithine  (cytosol)

iron reduction and absorption
1. RXN-9458.ce
   2 Fe2+ [extracellular] ⇌ 2 Fe2+ [cytosol]

L-methionine biosynthesis IV (archaea)
1. rxn41427_c, EC 2.8.1.m
   3 H+ + H2S + L-Aspartate4-semialdehyde + 2 Reduced-ferredoxins ⇌ H2O + Homocysteine + 2 Oxidized-ferredoxins  (cytosol)

superpathway of fatty acid biosynthesis II (plant)
1. 3-oxo-stearoyl-[acyl-carrier protein] synthase, EC 2.3.1.41
   2 H+ + Malonyl-CoA + Palmitoyl-ACP ⇌ CoA + CO2 + 3-Oxostearoyl-[acp]  (cytosol)

1,3-propanediol biosynthesis (engineered)
1. D-glucose transport in via proton symport
   D-Glucose [extracellular] + H+ [extracellular] ⇌ D-Glucose [cytosol] + H+ [cytosol]